One subsystem of AGORA2 Pseudoramibacter alactolyticus ATCC 23263, a genome-scale metabolic model of Pseudoramibacter alactolyticus ATCC 23263, version 2.01: 3 reactions and 3 genes.
Reactions are grouped by the subsystem they have in other AGORA2 strains.

- D-Glucose 1-phosphate + H+ + UTP ⇌ Diphosphate + UDPglucose in the cytoplasm. UTP-Glucose-1-Phosphate Uridylyltransferase (EC 2.7.7.9), encoded by g.3589.peg.681. MetaNetX MNXR69105.
- UDPglucose ⇌ UDP-D-galactose(2-) in the cytoplasm. UDPglucose 4-Epimerase (EC 5.1.3.2), encoded by g.3589.peg.451. KEGG R00291; MetaNetX MNXR105057.
- Galactitol 1-phosphate + NAD+ ⇌ H+ + NADH + D-Tagatose 6-phosphate in the cytoplasm. Galactitol-1-phosphate dehydrogenase (EC 1.1.1.251), encoded by g.3589.peg.136 or g.3589.peg.136. MetaNetX MNXR2713.

Subsystem: Galactose metabolism